phosphatidylcholine biosynthesis III

Organism: Thellungiella parvula
Source: TparvulaCyc enzyme list, placed on PMN pathways by enzyme name (computationally predicted pathway/genome database)

Steps:
1. S-adenosyl-L-methionine + O-phosphoethanolamine => H+ + S-adenosyl-L-homocysteine + N-methylethanolamine phosphate (EC 2.1.1.103; 2.1.1.103-RXN)
   enzyme: phosphoethanolamine N-methyltransferase, encoded by TP3G16110, TP6G29590, TP4G22020, TP6G36860, TP1G03250, TP5G28500, TP1G35550, TP5G28760
2. H+ + N-methylethanolamine phosphate + CTP => CDP-N-methylethanolamine + diphosphate (EC 2.7.7.57; 2.7.7.57-RXN)
   no enzyme is linked to this step in the database
3. CDP-N-methylethanolamine + a 1,2-diacyl-sn-glycerol => a phosphatidyl-N-methylethanolamine + CMP + H+ (EC 2.7.8; RXN4FS-1)
   no enzyme is linked to this step in the database
4. S-adenosyl-L-methionine + a phosphatidyl-N-methylethanolamine => a phosphatidyl-N-dimethylethanolamine + H+ + S-adenosyl-L-homocysteine (EC 2.1.1.71; 2.1.1.71-RXN)
   enzyme: phosphatidyl-N-methylethanolamine N-methyltransferase, encoded by TP5G34900
5. S-adenosyl-L-methionine + a phosphatidyl-N-dimethylethanolamine => a phosphatidylcholine + S-adenosyl-L-homocysteine + H+ (EC 2.1.1.71; RXN4FS-2)
   no enzyme is linked to this step in the database

Genes (9): TP3G16110, TP6G29590, TP4G22020, TP6G36860, TP1G03250, TP5G28500, TP1G35550, TP5G28760, TP5G34900

Identifier: PWY4FS-3
Pathway class: Phosphatidylcholine Biosynthesis
Evidence in the reference record: experimental
References: PMID 16666464, 16666397, 7998981

Summary (from the reference record of this pathway):
Phosphatidylcholine is one of the major constituents of membrane phospholipids (see superpathway of phospholipid biosynthesis II (plants)). The phosphatidylcholine biosynthetic pathways vary among different organisms. There are at least four alternative routes have been reported in plants. Two additional routes were reported in animals[PMID 438165] and bacteria[PMID 10858449]. 1) The Kennedy pathway (phosphatidylcholine biosynthesis I) depends on choline kinase and on the availability of choline. 2) The second pathway (phosphatidylcholine biosynthesis II) depends on three consecutive N-methylation steps that are carried out on phospho-bases, phosphoethanolamine, phospho-N-methylethanolamine, and phospho-N-dimethylethanolamine. 3) The third pathway (depicted here) depends on an initial N-methylation with phospho-base phosphoethanolamine, and followed by two downstream N-methylations on phosphatidyl-bases, phosphatidyl-N-methylethanolamine and phosphatidyl-N-dimethylethanolamine. In plants, phosphatidyl-N-methylethanolamine is believed to be derived from CDP-methylethanolamine, whereas in animals, it is a direct methylation product from phosphatidylethanolamine[PMID 438165]. 4) The forth pathway (phosphatidylcholine biosynthesis IV) depends on two N-methylations with phospho-base phosphoethanolamine and phospho-N-methylethanolamine, followed by a downstream N-methylation on phosphatidyl-base phosphatidyl-N-dimethylethanolamine. Radio tracer experiments with crude cell extracts suggested such a pathway in soybean and carrot [PMID 16666464].
